Glycerolipid metabolism in Marmota monax

Class: Lipid metabolism. Proteins placed by automatic annotation (unreviewed entries).

Member: diacylglycerol kinase (ATP) (EC 2.7.1.107). Genes: MONAX_5E003532 (A0A5E4BN55), MONAX_5E015833 (A0A5E4CLJ6)
  a 1,2-diacyl-sn-glycerol + ATP = a 1,2-diacyl-sn-glycero-3-phosphate + ADP + H(+) [RHEA:10272]
  1,2-di-(9Z-octadecenoyl)-sn-glycerol + ATP = 1,2-di-(9Z-octadecenoyl)-sn-glycero-3-phosphate + ADP + H(+) [RHEA:40327]
Member: diacylglycerol kinase (ATP) (EC 2.7.1.107); acylglycerol kinase (EC 2.7.1.94); ceramide kinase (EC 2.7.1.138). Genes: MONAX_5E033082 (A0A5E4APY2)
  a 1,2-diacyl-sn-glycerol + ATP = a 1,2-diacyl-sn-glycero-3-phosphate + ADP + H(+) [RHEA:10272]
  1,2-di-(9Z-octadecenoyl)-sn-glycerol + ATP = 1,2-di-(9Z-octadecenoyl)-sn-glycero-3-phosphate + ADP + H(+) [RHEA:40327]
  a monoacylglycerol + ATP = a monoacyl-sn-glycero-3-phosphate + ADP + H(+) [RHEA:19293]
  a 1-acyl-sn-glycerol + ATP = a 1-acyl-sn-glycero-3-phosphate + ADP + H(+) [RHEA:33747]
  1-(5Z,8Z,11Z,14Z-eicosatetraenoyl)-sn-glycerol + ATP = 1-(5Z,8Z,11Z,14Z-eicosatetraenoyl)-sn-glycero-3-phosphate + ADP + H(+) [RHEA:43328]
  1-hexadecanoyl-sn-glycerol + ATP = 1-hexadecanoyl-sn-glycero-3-phosphate + ADP + H(+) [RHEA:43308]
  N-(hexanoyl)sphing-4-enine + ATP = N-hexanoylsphing-4-enine 1-phosphate + ADP + H(+) [RHEA:43312]
  2-(5Z,8Z,11Z,14Z-eicosatetraenoyl)-glycerol + ATP = 2-(5Z,8Z,11Z,14Z-eicosatetraenoyl)-sn-glycero-3-phosphate + ADP + H(+) [RHEA:43316]
  an N-acylsphing-4-enine + ATP = an N-acylsphing-4-enine 1-phosphate + ADP + H(+) [RHEA:17929]
  1-(9Z-octadecenoyl)-sn-glycerol + ATP = 1-(9Z-octadecenoyl)-sn-glycero-3-phosphate + ADP + H(+) [RHEA:41079]
  a 2-acylglycerol + ATP = a 2-acyl-sn-glycerol 3-phosphate + ADP + H(+) [RHEA:39847]
Member: diacylglycerol kinase (ATP) (EC 2.7.1.107); alkylglycerol kinase (EC 2.7.1.93). Genes: MONAX_5E003532 (A0A5E4BQZ1)
  a 1,2-diacyl-sn-glycerol + ATP = a 1,2-diacyl-sn-glycero-3-phosphate + ADP + H(+) [RHEA:10272]
  1,2-di-(9Z-octadecenoyl)-sn-glycerol + ATP = 1,2-di-(9Z-octadecenoyl)-sn-glycero-3-phosphate + ADP + H(+) [RHEA:40327]
  1-octadecanoyl-2-(5Z,8Z,11Z,14Z-eicosatetraenoyl)-sn-glycerol + ATP = 1-octadecanoyl-2-(5Z,8Z,11Z,14Z-eicosatetraenoyl)-sn-glycero-3-phosphate + ADP + H(+) [RHEA:40323]
  1-O-hexadecyl-2-acetyl-sn-glycerol + ATP = 1-O-hexadecyl-2-acetyl-sn-glycero-3-phosphate + ADP + H(+) [RHEA:41676]
  1-O-alkyl-2-acyl-sn-glycerol + ATP = 1-O-alkyl-2-acyl-sn-glycero-3-phosphate + ADP + H(+) [RHEA:44072]
  1-O-hexadecyl-sn-glycerol + ATP = 1-O-hexadecyl-sn-glycero-3-phosphate + ADP + H(+) [RHEA:41672]
  a 1-O-alkyl-sn-glycerol + ATP = a 1-O-alkyl-sn-glycero-3-phosphate + ADP + H(+) [RHEA:16937]
Member: diacylglycerol kinase (ATP) (EC 2.7.1.107). Genes: MONAX_5E013649 (A0A5E4BBU7)
  a 1,2-diacyl-sn-glycerol + ATP = a 1,2-diacyl-sn-glycero-3-phosphate + ADP + H(+) [RHEA:10272]
  1,2-di-(9Z-octadecenoyl)-sn-glycerol + ATP = 1,2-di-(9Z-octadecenoyl)-sn-glycero-3-phosphate + ADP + H(+) [RHEA:40327]
  1-octadecanoyl-2-(5Z,8Z,11Z,14Z-eicosatetraenoyl)-sn-glycerol + ATP = 1-octadecanoyl-2-(5Z,8Z,11Z,14Z-eicosatetraenoyl)-sn-glycero-3-phosphate + ADP + H(+) [RHEA:40323]
  1,2-didecanoyl-sn-glycerol + ATP = 1,2-didecanoyl-sn-glycero-3-phosphate + ADP + H(+) [RHEA:43428]
  1-octadecanoyl-2-(9Z,12Z)-octadecadienoyl-sn-glycerol + ATP = 1-octadecanoyl-2-(9Z,12Z-octadecadienoyl)-sn-glycero-3-phosphate + ADP + H(+) [RHEA:40339]
Member: diacylglycerol kinase (ATP) (EC 2.7.1.107); alkylglycerol kinase (EC 2.7.1.93). Genes: MONAX_5E044277 (A0A5E4ALH2)
  a 1,2-diacyl-sn-glycerol + ATP = a 1,2-diacyl-sn-glycero-3-phosphate + ADP + H(+) [RHEA:10272]
  1,2-di-(9Z-octadecenoyl)-sn-glycerol + ATP = 1,2-di-(9Z-octadecenoyl)-sn-glycero-3-phosphate + ADP + H(+) [RHEA:40327]
  1-octadecanoyl-2-(5Z,8Z,11Z,14Z-eicosatetraenoyl)-sn-glycerol + ATP = 1-octadecanoyl-2-(5Z,8Z,11Z,14Z-eicosatetraenoyl)-sn-glycero-3-phosphate + ADP + H(+) [RHEA:40323]
  1,2-didecanoyl-sn-glycerol + ATP = 1,2-didecanoyl-sn-glycero-3-phosphate + ADP + H(+) [RHEA:43428]
  1-O-hexadecyl-sn-glycerol + ATP = 1-O-hexadecyl-sn-glycero-3-phosphate + ADP + H(+) [RHEA:41672]
  1-O-alkyl-2-acyl-sn-glycerol + ATP = 1-O-alkyl-2-acyl-sn-glycero-3-phosphate + ADP + H(+) [RHEA:44072]
  1-O-hexadecyl-2-acetyl-sn-glycerol + ATP = 1-O-hexadecyl-2-acetyl-sn-glycero-3-phosphate + ADP + H(+) [RHEA:41676]
  a 1-O-alkyl-sn-glycerol + ATP = a 1-O-alkyl-sn-glycero-3-phosphate + ADP + H(+) [RHEA:16937]
  1-O-hexadecyl-2-(9Z-octadecenoyl)-sn-glycerol + ATP = 1-O-hexadecyl-2-(9Z-octadecenoyl)-sn-glycero-3-phosphate + ADP + H(+) [RHEA:40407]
  1-O-hexadecyl-2-(5Z,8Z,11Z,14Z-eicosatetraenoyl)-sn-glycerol + ATP = 1-O-hexadecyl-2-(5Z,8Z,11Z,14Z-eicosatetraenoyl)-sn-glycero-3-phosphate + ADP + H(+) [RHEA:40403]
  1-hexadecanoyl-2-(9Z-octadecenoyl)-sn-glycerol + ATP = 1-hexadecanoyl-2-(9Z-octadecenoyl)-sn-glycero-3-phosphate + ADP + H(+) [RHEA:43416]
  1-eicosanoyl-2-(5Z,8Z,11Z,14Z)-eicosatetraenoyl-sn-glycerol + ATP = 1-eicosanoyl-2-(5Z,8Z,11Z,14Z)-eicosatetraenoyl-sn-glycero-3-phosphate + ADP + H(+) [RHEA:40331]
  1,2-di-(5Z,8Z,11Z,14Z)-eicosatetraenoyl-sn-glycerol + ATP = 1,2-di-(5Z,8Z,11Z,14Z)-eicosatetraenoyl-sn-glycero-3-phosphate + ADP + H(+) [RHEA:40351]
  1-hexadecanoyl-2-(5Z,8Z,11Z,14Z-eicosatetraenoyl)-sn-glycerol + ATP = 1-hexadecanoyl-2-(5Z,8Z,11Z,14Z-eicosatetraenoyl)-sn-glycero-3-phosphate + ADP + H(+) [RHEA:40335]
  1-(9Z-octadecenoyl)-2-hexadecanoyl-sn-glycerol + ATP = 1-(9Z)-octadecenoyl-2-hexadecanoyl-sn-glycero-3-phosphate + ADP + H(+) [RHEA:43420]
  1,2-ditetradecanoyl-sn-glycerol + ATP = 1,2-ditetradecanoyl-sn-glycero-3-phosphate + ADP + H(+) [RHEA:43444]
  1-octadecanoyl-2-(4Z,7Z,10Z,13Z,16Z,19Z-docosahexaenoyl)-sn-glycerol + ATP = 1-octadecanoyl-2-(4Z,7Z,10Z,13Z,16Z,19Z-docosahexaenoyl)-sn-glycero-3-phosphate + ADP + H(+) [RHEA:40359]
  1-octadecanoyl-2-(9Z-octadecenoyl)-sn-glycerol + ATP = 1-octadecanoyl-2-(9Z-octadecenoyl)-sn-glycero-3-phosphate + ADP + H(+) [RHEA:43424]
Member: diacylglycerol kinase (ATP) (EC 2.7.1.107). Genes: MONAX_5E003532 (A0A5E4BN56), MONAX_5E015833 (A0A5E4CLE3)
  1,2-di-(9Z-octadecenoyl)-sn-glycerol + ATP = 1,2-di-(9Z-octadecenoyl)-sn-glycero-3-phosphate + ADP + H(+) [RHEA:40327]
  a 1,2-diacyl-sn-glycerol + ATP = a 1,2-diacyl-sn-glycero-3-phosphate + ADP + H(+) [RHEA:10272]
Member: diacylglycerol kinase (ATP) (EC 2.7.1.107). Genes: MONAX_5E042329 (A0A5E4CN71)
  1,2-di-(9Z-octadecenoyl)-sn-glycerol + ATP = 1,2-di-(9Z-octadecenoyl)-sn-glycero-3-phosphate + ADP + H(+) [RHEA:40327]
  a 1,2-diacyl-sn-glycerol + ATP = a 1,2-diacyl-sn-glycero-3-phosphate + ADP + H(+) [RHEA:10272]
  1-octadecanoyl-2-(5Z,8Z,11Z,14Z-eicosatetraenoyl)-sn-glycerol + ATP = 1-octadecanoyl-2-(5Z,8Z,11Z,14Z-eicosatetraenoyl)-sn-glycero-3-phosphate + ADP + H(+) [RHEA:40323]
  1-octadecanoyl-2-(9Z,12Z)-octadecadienoyl-sn-glycerol + ATP = 1-octadecanoyl-2-(9Z,12Z-octadecadienoyl)-sn-glycero-3-phosphate + ADP + H(+) [RHEA:40339]
  1-eicosanoyl-2-(5Z,8Z,11Z,14Z)-eicosatetraenoyl-sn-glycerol + ATP = 1-eicosanoyl-2-(5Z,8Z,11Z,14Z)-eicosatetraenoyl-sn-glycero-3-phosphate + ADP + H(+) [RHEA:40331]
  1,2-di-(5Z,8Z,11Z,14Z)-eicosatetraenoyl-sn-glycerol + ATP = 1,2-di-(5Z,8Z,11Z,14Z)-eicosatetraenoyl-sn-glycero-3-phosphate + ADP + H(+) [RHEA:40351]
  1-hexadecanoyl-2-(5Z,8Z,11Z,14Z-eicosatetraenoyl)-sn-glycerol + ATP = 1-hexadecanoyl-2-(5Z,8Z,11Z,14Z-eicosatetraenoyl)-sn-glycero-3-phosphate + ADP + H(+) [RHEA:40335]
  1,2-di-(9Z,12Z-octadecadienoyl)-sn-glycerol + ATP = 1,2-di-(9Z,12Z-octadecadienoyl)-sn-glycero-3-phosphate + ADP + H(+) [RHEA:40355]
Member: diacylglycerol kinase (ATP) (EC 2.7.1.107); alkylglycerol kinase (EC 2.7.1.93). Genes: MONAX_5E003532 (A0A5E4BPW0)
  1,2-di-(9Z-octadecenoyl)-sn-glycerol + ATP = 1,2-di-(9Z-octadecenoyl)-sn-glycero-3-phosphate + ADP + H(+) [RHEA:40327]
  a 1,2-diacyl-sn-glycerol + ATP = a 1,2-diacyl-sn-glycero-3-phosphate + ADP + H(+) [RHEA:10272]
  1-octadecanoyl-2-(5Z,8Z,11Z,14Z-eicosatetraenoyl)-sn-glycerol + ATP = 1-octadecanoyl-2-(5Z,8Z,11Z,14Z-eicosatetraenoyl)-sn-glycero-3-phosphate + ADP + H(+) [RHEA:40323]
  1-O-hexadecyl-sn-glycerol + ATP = 1-O-hexadecyl-sn-glycero-3-phosphate + ADP + H(+) [RHEA:41672]
  1-O-hexadecyl-2-acetyl-sn-glycerol + ATP = 1-O-hexadecyl-2-acetyl-sn-glycero-3-phosphate + ADP + H(+) [RHEA:41676]
  a 1-O-alkyl-sn-glycerol + ATP = a 1-O-alkyl-sn-glycero-3-phosphate + ADP + H(+) [RHEA:16937]
  1-O-alkyl-2-acyl-sn-glycerol + ATP = 1-O-alkyl-2-acyl-sn-glycero-3-phosphate + ADP + H(+) [RHEA:44072]
